A KEGG organism pathway
Organism: Streptomyces reticuli (Prokaryotes > Bacteria > Actinomycetota > Streptomyces)
Projected from a reference pathway through KEGG orthologs, so not all of it need apply to this organism.

Reactions
* Daidzin => Daidzein. Daidzin + H2O <=> Daidzein + beta-D-Glucose (R13051, EC 3.2.1.21). Catalysed by beta-glucosidase: bglB (TUE45_02979), bglX_2 (TUE45_06037), xyl3A (TUE45_06183), bglX (TUE45_pSRc_0480); beta-glucosidase: bglA_2 (TUE45_03126), TUE45_03416, bglA_3 (TUE45_07175), bglA (TUE45_pSRc_0273).
* Genistin => Genistein. Genistin + H2O <=> Genistein + beta-D-Glucose (R13052, EC 3.2.1.21). Catalysed by beta-glucosidase: bglB, bglX_2, xyl3A, bglX; beta-glucosidase: bglA_2, TUE45_03416, bglA_3, bglA.
* Isoquercitrin => Quercetin. Isoquercitrin + H2O <=> Quercetin + beta-D-Glucose (R13065, EC 3.2.1.21). Catalysed by beta-glucosidase: bglB, bglX_2, xyl3A, bglX; beta-glucosidase: bglA_2, TUE45_03416, bglA_3, bglA.
* Naringenin 7-O-beta-D-glucoside => Naringenin. Naringenin 7-O-beta-D-glucoside + H2O <=> Naringenin + beta-D-Glucose (R13081, EC 3.2.1.21). Catalysed by beta-glucosidase: bglB, bglX_2, xyl3A, bglX; beta-glucosidase: bglA_2, TUE45_03416, bglA_3, bglA.

The pathway described above: Degradation of flavonoids - Streptomyces reticuli
KEGG pathway srw00946
Class: Metabolism > Biosynthesis of other secondary metabolites

Flavonoids are polyphenolic compounds with the C6-C3-C6 skeleton structure. Natural flavonoids, including their O-glycoside and C-glycoside forms, are synthesized as plant secondary metabolites and thus ubiquitously found in foods of plant origin. Because of the potential health benefits of dietary flavonoids, there has been much interest in characterizing the involvement of gut microbiome and identifying key metabolites and their interactions. For example, equol metabolized from soy products is known to have estrogenic activity.
